Anaerostipes caccae DSM 14662
=============================

Carbohydrate-active enzymes of this genome, by CAZy family (locus or protein name [GenBank protein]).
Taxonomy ID: 105841
Lineage: cellular organisms; Bacteria; Bacillati; Bacillota; Clostridia; Lachnospirales; Lachnospiraceae; Anaerostipes
Glycoside Hydrolases (GH) in 22 proteins; GlycosylTransferases (GT) in 20 proteins; Carbohydrate Esterases (CE) in 8 proteins; Carbohydrate-Binding Modules (CBM) in 7 proteins

GH1 (2): EYQ97_06955 [QMW71039.1]; EYQ97_00680 (AscB) [QMW69893.1]
GH3 (1): EYQ97_13240 [QMW72188.1]
GH4 (1): EYQ97_01335 [QMW70016.1]
GH13 (2): EYQ97_13090 [QMW73090.1]; EYQ97_12720 [QMW72103.1]
GH25 (4): EYQ97_14970 [QMW72493.1]; EYQ97_04840 [QMW70654.1]; EYQ97_10630 [QMW71717.1]; EYQ97_04830 [QMW70652.1]
GH32 (1): EYQ97_12110 [QMW71993.1]
GH36 (1): EYQ97_10470 [QMW71688.1]
GH42 (1): EYQ97_06340 [QMW70925.1]
GH73 (3): EYQ97_04195 [QMW70532.1]; EYQ97_05475 [QMW70772.1]; EYQ97_04200 [QMW70533.1]
GH77 (1): EYQ97_14605 (MalQ) [QMW72433.1]
GH190 (1): EYQ97_04605 [QMW70612.1]
GT2 (7): EYQ97_01140 [QMW72963.1]; EYQ97_03995 [QMW70493.1]; EYQ97_07575 [QMW71150.1]; EYQ97_08230 [QMW71270.1]; EYQ97_03815 [QMW70458.1]; EYQ97_03925 [QMW70479.1]; EYQ97_03985 [QMW70491.1]
GT4 (4): EYQ97_03860 [QMW70467.1]; EYQ97_03940 [QMW70482.1]; EYQ97_03980 [QMW70490.1]; EYQ97_03855 [QMW70466.1]
GT5 (1): EYQ97_06435 (GlgA) [QMW73020.1]
GT28 (1): EYQ97_00195 [QMW69802.1]
GT35 (1): EYQ97_06440 (GlgP) [QMW70944.1]
GT51 (2): EYQ97_17245 [QMW72903.1]; EYQ97_11300 [QMW71840.1]
GT119 (3): EYQ97_04805 [QMW73002.1]; EYQ97_06530 [QMW70962.1]; EYQ97_06695 [QMW70989.1]
GT128 (1): EYQ97_03870 [QMW70469.1]
CE4 (6): EYQ97_00940 [QMW72961.1]; EYQ97_00925 [QMW69941.1]; EYQ97_00215 [QMW69806.1]; EYQ97_01290 [QMW70007.1]; EYQ97_11365 [QMW71852.1]; EYQ97_11350 [QMW71849.1]
CE9 (1): EYQ97_10750 (NagA) [QMW71740.1]
CE12 (1): EYQ97_12170 [QMW72003.1]
CBM34+GH13 (1): EYQ97_06445 [QMW70945.1]
CBM48+GH13 (2): EYQ97_06420 (GlgB) [QMW70941.1]; EYQ97_00945 (GlgX) [QMW69944.1]
CBM50 (2): EYQ97_17170 [QMW72888.1]; EYQ97_00280 [QMW69818.1]
CBM50+CBM50 (1): EYQ97_06240 [QMW70905.1]
CBM50+CBM50+GH18 (1): EYQ97_06980 [QMW71044.1]